A KEGG organism pathway
Organism: Chlorocebus sabaeus (green monkey) (Eukaryotes > Animals > Mammals > Primates)
Genes are placed on KEGG's reference pathway by orthology. The organism may not use every step.

[Interactions and regulation (reference wiring, genes placed by orthology)]
Key: -> activation, -| inhibition, => induced expression, =| repressed expression, --- binding, -+- dissociation, ..> indirect effect, -/- lost interaction, ... state change.
the complex of WASF1 + ABI2 + BRK1 + NCKAP1/NCKAP1L + CYFIP2/CYFIP1 -> ARPC5 group (ARPC5, ARPC5L, ARPC4, ARPC3, ARPC1A, ARPC1B, ACTR3, ACTR3B, ACTR2, ARPC2, 103218912 [ARPC3])
ARPC5 group -> ACTG1 group (ACTG1, ACTB, 103215020 [ACTB_G1], 103217237 [ACTB_G1], 103219323 [ACTB_G1], 103230823 [ACTB_G1], 103240948 [ACTB_G1])
WNT16 group (WNT16, WNT4, WNT1, WNT2B, WNT2, WNT3A, WNT3, WNT5B, WNT5A, WNT6, WNT7B, WNT7A, WNT8B, WNT8A, WNT10A, WNT10B, WNT11, WNT9A, WNT9B) -> the complex of LRP5/LRP6 + FZD10 group (FZD10, FZD9, FZD2, FZD5, FZD8, FZD3, FZD7, FZD1, FZD4, FZD6)
the complex of LRP5/LRP6 + FZD10 group -> DVL3/DVL1/DVL2
DVL3/DVL1/DVL2 -| the complex of GSK3B + AXIN1/AXIN2 + APC2/APC
CDH2 group (CDH2, CDH3, CDH4, CDH5, CDH6, CDH7, CDH8, CDH9, CDH10, CDH11, CDH12, CDH13, CDH15, CDH16, CDH17, CDH18, CDH20, CDH19, CDH26, CDH23, CDH24, CDH22, CDH1) -+- CTNND1/CTNND2; CTNNB1
CTNND1/CTNND2 -> VAV3/VAV1/VAV2
CTNND1/CTNND2 -| RHOA
VAV3/VAV1/VAV2 -> CDC42; RAC1/RAC2/RAC3
RHOA -> ROCK1/ROCK2
ROCK1/ROCK2 -> CHUK/IKBKB/IKBKG (indirect effect)
CHUK/IKBKB/IKBKG phosphorylates NFKBIA
NFKBIA -+- the complex of NFKB1 + RELA
CTNNB1 -> CTNNB1 (indirect effect)
CTNNB1 -+- CTNNA3/CTNNA2/CTNNA1
CTNNB1 -> the complex of LEF1 group (LEF1, TCF7, TCF7L2, TCF7L1) + EP300/CREBBP
CTNNA3/CTNNA2/CTNNA1 -| CHUK/IKBKB/IKBKG
GSK3B -| CTNNB1 (phosphorylation)
the complex of 103244673 [PCDHA] group (103244673 [PCDHA], 103244674 [PCDHA], 103244675 [PCDHA], 103244676 [PCDHA], 103245150 [PCDHA], 103245175 [PCDHA]) + PCDHB14 group (PCDHB14, PCDHB13, PCDHB10, PCDHB7, PCDHB3, PCDHB1, PCDHB4, 103244678 [PCDHB], 103244683 [PCDHB], 103244685 [PCDHB], 103245178 [PCDHB], 103245179 [PCDHB], 103245180 [PCDHB]) + PCDHGB3 group (PCDHGB3, 103244694 [PCDHGA], 103244695 [PCDHGA], 103244696 [PCDHGA], 103244691 [PCDHGB]) -| PTK2B; PTK2
PTK2B -| RAC1/RAC2/RAC3
PTK2B -| GSK3B (phosphorylation)
RAC1/RAC2/RAC3 -> WASF1
PCDHGB3 group -| CTNNB1
AXIN1/AXIN2 -> the complex of GSK3B + APC2/APC + CSNK1A1L/CSNK1A1
PPP1R1B -| PPP1CA/PPP1CB/PPP1CC
CDH2 group --- CTNNB1; JUP; CTNND1/CTNND2
CDH2 group -> EGFR/ERBB2; FGFR1; MET; FLT4/KDR; IGF1R; PDGFRA/PDGFRB
CTNND1/CTNND2 -> ARHGAP35
ARHGAP35 -| RHOA
JUP --- CTNNA3/CTNNA2/CTNNA1
CTNNA3/CTNNA2/CTNNA1 --- LIMD1/AJUBA/WTIP; ACTG1 group; FMN1 group (FMN1, AFDN, LIMA1, TJP1, VCL, ACTN1, ACTN4)
CTNNA3/CTNNA2/CTNNA1 -> the complex of WWC1 + NF2
LIMD1/AJUBA/WTIP -> the complex of TEAD4 group (TEAD4, TEAD3, TEAD2, TEAD1) + YAP1/WWTR1 (indirect effect)
LIMD1/AJUBA/WTIP -| the complex of LATS1/LATS2 + MOB1A/MOB1B
the complex of LATS1/LATS2 + MOB1A/MOB1B -| the complex of TEAD4 group + YAP1/WWTR1 (phosphorylation)
FMN1 group --- ACTG1 group
CTNNB1 --- CTNNA3/CTNNA2/CTNNA1
WWC1 -> the complex of LATS1/LATS2 + MOB1A/MOB1B
NF2 -> the complex of SAV1 + STK3
the complex of SAV1 + STK3 -> LATS1/LATS2 (phosphorylation)
PCDH20 group (PCDH20, PCDH9, PCDH11X, PCDH1, PCDH7) -| PPP1CA/PPP1CB/PPP1CC; CTNNB1
PCDH8 group (PCDH8, PCDH17, PCDH19, PCDH10, PCDH18, PCDH12) -> the complex of GSK3B + APC2/APC + CSNK1A1L/CSNK1A1 (indirect effect)
PCDH8 group -> TAOK2/TAOK3
PCDH8 group --- CDH2/CDH11
TAOK2/TAOK3 -> MAP2K3 (phosphorylation)
MAP2K3 -> MAPK13 group (MAPK13, MAPK14, MAPK11, MAPK12) (phosphorylation)
MAPK13 group -> the complex of CDH2 + PCDH8 group + TAOK2/TAOK3
EGFR/ERBB2 -> RRAS2 group (RRAS2, MRAS, HRAS, KRAS, NRAS, RRAS) (indirect effect)
RRAS2 group -> RAF1
RAF1 -> MAP2K1/MAP2K2 (phosphorylation)
MAP2K1/MAP2K2 -> MAPK1/MAPK3 (phosphorylation)
PCDH8 group --- CDH2; the complex of WASF1 + ABI2 + BRK1 + NCKAP1/NCKAP1L + CYFIP2/CYFIP1
the complex of WASF1 + ABI2 + BRK1 + NCKAP1/NCKAP1L + CYFIP2/CYFIP1 -> ARPC5 group
ACTG1 group -> CDH2; GABRR3 group (GABRR3, GABRR1, GABRR2, GABRA3, GABRA1, GABRA6, GABRA5, GABRA4, GABRA2, GABRB2, GABRB3, GABRB1, GABRD, GABRE, GABRG2, GABRG3, GABRG1, GABRP, GABRQ) (indirect effect)
PCDH8 group --- GABRR3 group
DSG1 --- ERBIN
ERBIN -| SHOC2
SHOC2 -> RRAS2 group
DSG3 --- PKP1
PKP1 -| the complex of YWHAQ group (YWHAQ, YWHAZ, YWHAB, YWHAE, YWHAH, YWHAG) + YAP1/WWTR1
PKP2 -> YAP1/WWTR1 (indirect effect)
PCDH15 --- CDH23
CDH23 --- USH1C/USH1G
USH1C/USH1G --- MYO1B group (MYO1B, MYO1G, MYO1F, MYO1A, MYO1H, MYO1C, MYO1D, MYO1E, MYO7A)
CDH23 --- PCDH15
PCDH15 --- the complex of LHFPL6 group (LHFPL6, LHFPL5, LHFPL2, LHFPL3, LHFPL4, LHFPL1) + TMIE + TMC2 group (TMC2, TMC1, TMC7, TMC5, TMC6, TMC8, TMC3, 103247502 [TMC]) + CIB2
WNT16 group -> the complex of LRP5/LRP6 + FZD10 group
the complex of LRP5/LRP6 + FZD10 group -> CTNNB1 (indirect effect)
CTNNB1 -> the complex of LEF1 group + EP300/CREBBP
the complex of DSG4 group (DSG4, DSG1, DSG2, DSG3) + DSC1/DSC2/DSC3 --- the complex of PKP3/PKP1/PKP2 + DSP + JUP
the complex of DSG4 group + DSC1/DSC2/DSC3 -> GJA1; SCN3B group (SCN3B, SCN1B, SCN2B, SCN4B, SCN5A) (indirect effect)
the complex of PKP3/PKP1/PKP2 + DSP + JUP --- KRT18 group (KRT18, KRT14, KRT16, KRT17, KRT9, KRT19, KRT15, KRT13, KRT36, KRT35, KRT32, KRT38, KRT34, KRT33B, KRT10, KRT12, KRT20, KRT23, KRT39, KRT40, KRT24, KRT25, KRT27, KRT28, KRT80, KRT7, KRT81, KRT86, KRT85, KRT84, KRT82, KRT75, KRT74, KRT71, KRT5, KRT6A, KRT72, KRT73, KRT2, KRT77, KRT1, KRT76, KRT3, KRT4, KRT79, KRT78, KRT8, DES, VIM, 103238803 [KRT1], 103243456 [KRT1], 103243458 [KRT1], 103243459 [KRT1], 103243462 [KRT1], 103243860 [KRT1], 103236499 [KRT2], 103238342 [KRT2], 103238346 [KRT2], 103238358 [KRT2], 103238682 [KRT2], 103239491 [KRT2])
JUP -| CTNNB1
DCHS2/DCHS1 --- FAT4
FAT4 --- AMOTL2/AMOTL1; the complex of MPDZ + PALS1; ATN1/RERE
CELSR3/CELSR2/CELSR1 --- the complex of CELSR3/CELSR2/CELSR1 + VANGL2/VANGL1
FAT1/FAT2/FAT3 --- ATN1/RERE; ABI2 group (ABI2, NCKAP1, NCKAP1L, CYFIP2, CYFIP1, BRK1, WASF1); EVL/ENAH/VASP
VANGL2/VANGL1 -> PRICKLE4 group (PRICKLE4, PRICKLE2, PRICKLE3, PRICKLE1)
WNT5B/WNT5A/WNT11 -> the complex of CELSR3/CELSR2/CELSR1 + FZD10 group
the complex of CELSR3/CELSR2/CELSR1 + FZD10 group -> the complex of DVL3/DVL1/DVL2 + ANKRD6
the complex of DVL3/DVL1/DVL2 + ANKRD6 -> DAAM2/DAAM1
the complex of DVL3/DVL1/DVL2 + ANKRD6 -> RAC1/RAC2/RAC3 (indirect effect)
DAAM2/DAAM1 -+- RHOA
RHOA -> MAPK8/MAPK10/MAPK9 (indirect effect)
RAC1/RAC2/RAC3 -> MAPK8/MAPK10/MAPK9 (indirect effect)

[Genes]
WNT2B (103224207): Wnt family member 2B [K00182]
WNT2 (103226775): Wnt family member 2 [K00182]
WNT3A (103229967): Wnt family member 3A [K00312]
WNT3 (103243255): Wnt family member 3 [K00312]
WNT4 (103225420): Wnt family member 4 [K00408]
WNT5B (103218369): Wnt family member 5B [K00444]
WNT5A (103227777): Wnt family member 5A [K00444]
WNT6 (103217884): Wnt family member 6 [K00445]
WNT7B (103223483): Wnt family member 7B [K00572]
WNT7A (103228043): Wnt family member 7A [K00572]
WNT8B (103216388): Wnt family member 8B [K00714]
WNT8A (103244620): Wnt family member 8A [K00714]
WNT9A (103229968): Wnt family member 9A [K01064]
WNT9B (103243254): Wnt family member 9B [K01064]
WNT10A (103217886): Wnt family member 10A [K01357]
WNT10B (103238252): Wnt family member 10B [K01357]
WNT11 (103248071): Wnt family member 11 [K01384]
WNT16 (103226795): Wnt family member 16 [K01558]
APC2 (103234321): APC2, WNT signaling pathway regulator [K02085]
APC (103244338): APC, WNT signaling pathway regulator [K02085]
CTNNB1 (103227444): catenin beta 1 [K02105]
AXIN1 (103225216): axin 1 [K02157]
FZD2 (103243320): frizzled class receptor 2 [K02235]
FZD3 (103215545): frizzled class receptor 3 [K02329]
DVL3 (103221145): dishevelled segment polarity protein 3 [K02353]
DVL1 (103225806): dishevelled segment polarity protein 1 [K02353]
DVL2 (103242279): dishevelled segment polarity protein 2 [K02353]
FZD4 (103248178): frizzled class receptor 4 [K02354]
FZD5 (103217720): frizzled class receptor 5 [K02375]
FZD8 (103238123): frizzled class receptor 8 [K02375]
FZD6 (103237249): frizzled class receptor 6 [K02376]
FZD7 (103217660): frizzled class receptor 7 [K02432]
FZD1 (103226575): frizzled class receptor 1 [K02432]
NFKB1 (103236047): nuclear factor kappa [K02580]
TCF7 (103244543): transcription factor 7 (T-cell specific, HMG-box) [K02620]
HRAS (103246363): HRas proto-oncogene, GTPase [K02833]
FZD10 (103239400): frizzled class receptor 10 [K02842]
FZD9 (103246638): frizzled class receptor 9 [K02842]
LRP5 (103214791): LDL receptor related protein 5 [K03068]
LRP6 (103218639): LDL receptor related protein 6 [K03068]
GSK3B (103228213): glycogen synthase kinase 3 beta [K03083; EC 2.7.11.26]
WNT1 (103238251): Wnt family member 1 [K03209]
EGFR (103226055): epidermal growth factor receptor [K04361; EC 2.7.10.1]
FGFR1 (103215648): fibroblast growth factor receptor 1 [K04362; EC 2.7.10.1]
PDGFRA (103235675): platelet derived growth factor receptor alpha [K04363; EC 2.7.10.1]
RAF1 (103228031): Raf-1 proto-oncogene, serine/threonine kinase [K04366; EC 2.7.11.1]
MAP2K1 (103245451): mitogen-activated protein kinase kinase 1 [K04368; EC 2.7.12.2]
MAP2K2 (103233717): mitogen-activated protein kinase kinase 2 [K04369; EC 2.7.12.2]
MAPK1 (103222941): mitogen-activated protein kinase 1 [K04371; EC 2.7.11.24]
MAPK3 (103230532): mitogen-activated protein kinase 3 [K04371; EC 2.7.11.24]
AXIN2 (103243176): axin 2 [K04385]
RAC1 (103246815): ras-related C3 botulinum toxin substrate 1 (rho family, small GTP binding protein Rac1) [K04392]
CDC42 (103225423): cell division cycle 42 [K04393]
STK3 (103237196): serine/threonine kinase 3 [K04412]
TAOK2 (103230652): TAO kinase 2 [K04429; EC 2.7.11.1]
TAOK3 (103239225): TAO kinase 3 [K04429; EC 2.7.11.1]
MAP2K3 (103242535): mitogen-activated protein kinase kinase 3 [K04432; EC 2.7.12.2]
MAPK8 (103215844): mitogen-activated protein kinase 8 [K04440; EC 2.7.11.24]
MAPK10 (103235918): mitogen-activated protein kinase 10 [K04440; EC 2.7.11.24]
MAPK9 (103245120): mitogen-activated protein kinase 9 [K04440; EC 2.7.11.24]
MAPK13 (103221595): mitogen-activated protein kinase 13 [K04441; EC 2.7.11.24]
MAPK14 (103221596): mitogen-activated protein kinase 14 [K04441; EC 2.7.11.24]
MAPK11 (103223551): mitogen-activated protein kinase 11 [K04441; EC 2.7.11.24]
MAPK12 (103223553): mitogen-activated protein kinase 12 [K04441; EC 2.7.11.24]
CHUK (103216382): conserved helix-loop-helix ubiquitous kinase [K04467; EC 2.7.11.10]
TCF7L1 (103219950): transcription factor 7 like 1 [K04490]
TCF7L2 (103216817): transcription factor 7 like 2 [K04491]
LEF1 (103236088): lymphoid enhancer binding factor 1 [K04492]
EP300 (103223371): E1A binding protein p300 [K04498; EC 2.3.1.48]
CREBBP (103231770): CREB binding protein [K04498; EC 2.3.1.48]
PSEN1 (103229302): presenilin 1 [K04505; EC 3.4.23.-]
VANGL2 (103223720): VANGL planar cell polarity protein 2 [K04510]
VANGL1 (103224154): VANGL planar cell polarity protein 1 [K04510]
PRICKLE4 (103221510): prickle planar cell polarity protein 4 [K04511]
PRICKLE2 (103227843): prickle planar cell polarity protein 2 [K04511]
PRICKLE3 (103231964): prickle planar cell polarity protein 3 [K04511]
PRICKLE1 (103238169): prickle planar cell polarity protein 1 [K04511]
DAAM2 (103221547): dishevelled associated activator of morphogenesis 2 [K04512]
DAAM1 (103229096): dishevelled associated activator of morphogenesis 1 [K04512]
RHOA (103227629): ras homolog family member [K04513]
ROCK1 (103222670): Rho associated coiled-coil containing protein kinase 1 [K04514; EC 2.7.11.39]
PSEN2 (103229985): presenilin 2 [K04522; EC 3.4.23.-]
CELSR1 (103223500): cadherin EGF LAG seven-pass G-type receptor 1 [K04600]
CELSR2 (103224298): cadherin EGF LAG seven-pass G-type receptor 2 [K04601]
CELSR3 (103227600): cadherin EGF LAG seven-pass G-type receptor 3 [K04602]
NFKBIA (103228823): NFKB inhibitor alpha [K04734]
RELA (103227364): RELA proto-oncogene, NF-kB subunit [K04735]
SCN5A (103221052): sodium voltage-gated channel alpha subunit 5 [K04838]
SCN1B (103234491): sodium voltage-gated channel beta subunit 1 [K04845]
SCN2B (103248578): sodium voltage-gated channel beta subunit 2 [K04846]
SCN3B (103248708): sodium voltage-gated channel beta subunit 3 [K04847]
SCN4B (103248577): sodium voltage-gated channel beta subunit 4 [K04848]
ERBB2 (103243533): erb-b2 receptor tyrosine kinase 2 [K05083; EC 2.7.10.1]
IGF1R (103231259): insulin like growth factor 1 receptor [K05087; EC 2.7.10.1]
PDGFRB (103244790): platelet derived growth factor receptor beta [K05089; EC 2.7.10.1]
FLT4 (103245125): fms related tyrosine kinase 4 [K05097; EC 2.7.10.1]
KDR (103235670): kinase insert domain receptor [K05098; EC 2.7.10.1]
MET (103226771): MET proto-oncogene, receptor tyrosine kinase [K05099; EC 2.7.10.1]
RYK (103241645): receptor-like tyrosine kinase [K05128; EC 2.7.10.1]
GABRA3 (103232759): gamma-aminobutyric acid type [K05175]
GABRA1 (103244913): gamma-aminobutyric acid type [K05175]
GABRA6 (103244915): gamma-aminobutyric acid type [K05175]
GABRA5 (103246006): gamma-aminobutyric acid type [K05175]
GABRA4 (103246143): gamma-aminobutyric acid type [K05175]
GABRA2 (103246148): gamma-aminobutyric acid type [K05175]
GABRB2 (103244912): gamma-aminobutyric acid type [K05181]
GABRB3 (103246008): gamma-aminobutyric acid type [K05181]
GABRB1 (103246145): gamma-aminobutyric acid type [K05181]
GABRD (103225775): gamma-aminobutyric acid type [K05184]
GABRE (103232754): gamma-aminobutyric acid type [K05185]
GABRG2 (103244917): gamma-aminobutyric acid type [K05186]
GABRG3 (103246004): gamma-aminobutyric acid type [K05186]
GABRG1 (103246149): gamma-aminobutyric acid type [K05186]
GABRP (103244961): gamma-aminobutyric acid type [K05189]
GABRR3 (103228486): gamma-aminobutyric acid type [K05190]
GABRR1 (103240098): gamma-aminobutyric acid type [K05190]
GABRR2 (103240100): gamma-aminobutyric acid type [K05190]
GABRQ (103232761): gamma-aminobutyric acid type [K05192]
ATN1 (103218489): atrophin-1 (dentatorubral-pallidoluysian atrophy protein) [K05626]
RERE (103225653): arginine-glutamic acid dipeptide repeats [K05628]
CDH1 (103233229): cadherin 1 [K05689]
CTNND1 (103235256): catenin delta 1 [K05690]
CTNNA3 (103216111): catenin alpha 3 [K05691]
CTNNA2 (103219983): catenin alpha 2 [K05691]
CTNNA1 (103244602): catenin alpha 1 [K05691]
103215020: actin, cytoplasmic 2-like [K05692]
103217237: actin, cytoplasmic 2-like [K05692]
103219323: actin, cytoplasmic 1 [K05692]
103230823: actin-like [K05692]
103240948: actin, cytoplasmic 2-like [K05692]
ACTG1 (103243719): actin gamma 1 [K05692]
ACTB (103246953): actin beta [K05692]
ACTN1 (103229232): actinin alpha 1 [K05699]
ACTN4 (103234638): actinin alpha 4 [K05699]
VCL (103215981): vinculin [K05700]
TJP1 (103245955): tight junction protein 1 [K05701]
AFDN (103240945): afadin, adherens junction formation factor [K05702]
PTK2 (103237724): protein tyrosine kinase 2 [K05725; EC 2.7.10.2]
VAV3 (103224335): vav guanine nucleotide exchange factor 3 [K05730]
VAV1 (103233784): vav guanine nucleotide exchange factor 1 [K05730]
VAV2 (103239674): vav guanine nucleotide exchange factor 2 [K05730]
ARHGAP35 (103234927): Rho GTPase activating protein 35 [K05732]
ENAH (103230007): enabled homolog (Drosophila) [K05746]
CYFIP2 (103244865): cytoplasmic FMR1 interacting protein 2 [K05749]
CYFIP1 (103245986): cytoplasmic FMR1 interacting protein 1 [K05749]
NCKAP1 (103217468): NCK associated protein 1 [K05750]
NCKAP1L (103238442): NCK associated protein 1 like [K05750]
ABI2 (103217682): abl interactor 2 [K05751]
BRK1 (103227998): BRICK1, SCAR/WAVE actin nucleating complex subunit [K05752]
WASF1 (103240591): WAS protein family member 1 [K05753]
ARPC5 (103230451): actin related protein 2/3 complex subunit 5 [K05754]
ARPC5L (103239883): actin related protein 2/3 complex subunit 5 like [K05754]
ARPC4 (103227981): actin related protein 2/3 complex subunit 4 [K05755]
103218912: actin-related protein 2/3 complex subunit 3 [K05756]
ARPC3 (103239525): actin related protein 2/3 complex subunit 3 [K05756]
ARPC1A (103246791): actin-related protein 2/3 complex subunit 1A [K05757]
ARPC1B (103246949): uncharacterized LOC103246949 [K05757]
ARPC2 (103217860): actin related protein 2/3 complex subunit 2 [K05758]
PTK2B (103215524): protein tyrosine kinase 2 beta [K05871; EC 2.7.10.2]
PALS1 (103229201): membrane palmitoylated protein 5 [K06091]
MPDZ (103219443): multiple PDZ domain protein [K06095]
AMOTL2 (103241641): angiomotin like [K06104]
AMOTL1 (103248257): angiomotin like [K06104]
PSENEN (103234532): presenilin enhancer gamma-secretase subunit [K06170]
NCSTN (103223723): nicastrin [K06171]
APH1B (103245510): aph-1 homolog B, gamma-secretase subunit [K06172]
APH1A (103247187): aph-1 homolog A, gamma-secretase subunit [K06172]
PPP1CA (103218909): protein phosphatase 1 catalytic subunit alpha [K06269; EC 3.1.3.16]
PPP1CB (103220572): protein phosphatase 1 catalytic subunit beta [K06269; EC 3.1.3.16]
PPP1CC (103239526): protein phosphatase 1 catalytic subunit gamma [K06269; EC 3.1.3.16]
VASP (103234868): vasodilator-stimulated phosphoprotein [K06274]
CDH5 (103233119): cadherin 5 [K06533]
YWHAE (103242121): tyrosine 3-monooxygenase/tryptophan 5-monooxygenase activation protein epsilon [K06630]
MOB1A (103220038): MOB kinase activator 1A [K06685]
MOB1B (103235761): MOB kinase activator 1B [K06685]
ADAM10 (103245557): ADAM metallopeptidase domain 10 [K06704; EC 3.4.24.81]
CDH2 (103222596): cadherin 2 [K06736]
CDH3 (103233232): cadherin 3 [K06796]
CDH4 (103243198): cadherin 4 [K06797]
CDH6 (103215082): cadherin 6 [K06798]
CDH7 (103244138): cadherin 7 [K06799]
CDH8 (103233103): cadherin 8 [K06800]
CDH9 (103215072): cadherin 9 [K06801]
CDH10 (103215064): cadherin 10 [K06802]
CDH11 (103233112): cadherin 11 [K06803]
CDH12 (103215060): cadherin 12 [K06804]
CDH18 (103215054): cadherin 18 [K06805]
CDH19 (103244134): cadherin 19 [K06806]
CDH20 (103244183): cadherin 20 [K06807]
CDH13 (103233376): cadherin 13 [K06808]
CDH15 (103233471): cadherin 15 [K06809]
CDH16 (103233133): cadherin 16 [K06810]
CDH17 (103237140): cadherin 17 [K06811]
CDH22 (103245043): cadherin 22 [K06812]
CDH23 (103216037): cadherin related 23 [K06813]
CDH24 (103231462): cadherin 24 [K06814]
IKBKB (103215686): inhibitor of nuclear factor kappa [K07209; EC 2.7.11.10]
IKBKG (103232832): inhibitor of nuclear factor kappa [K07210]
GJA1 (103240463): gap junction protein alpha 1 [K07372]
DSG1 (103222580): desmoglein 1 [K07596]
DSG2 (103222577): desmoglein 2 [K07597]
DSG3 (103222579): desmoglein 3 [K07598]
DSG4 (103222845): desmoglein 4 [K07599]
DSC1 (103222581): desmocollin 1 [K07600]
DSC2 (103222582): desmocollin 2 [K07601]
DSC3 (103222583): desmocollin 3 [K07602]
103238803: keratin, type I cytoskeletal 18 [K07604]
KRT18 (103239494): keratin 18 [K07604]
KRT14 (103243443): keratin 14 [K07604]
KRT16 (103243444): keratin 16 [K07604]
KRT17 (103243446): keratin, type I cytoskeletal 17 [K07604]
KRT9 (103243448): keratin 9 [K07604]
KRT19 (103243449): keratin 19 [K07604]
KRT15 (103243450): keratin 15 [K07604]
KRT13 (103243451): keratin 13 [K07604]
KRT36 (103243452): keratin 36 [K07604]
KRT35 (103243453): keratin 35 [K07604]
KRT32 (103243454): keratin 32 [K07604]
103243456: keratin, type I cuticular Ha7-like [K07604]
KRT38 (103243457): keratin 38 [K07604]
103243458: keratin, type I cuticular Ha7-like [K07604]
103243459: keratin, type I cuticular Ha1 [K07604]
KRT34 (103243460): keratin 34 [K07604]
KRT33B (103243461): keratin 33B [K07604]
103243462: keratin, type I cuticular Ha3-I [K07604]
KRT10 (103243486): keratin 10 [K07604]
KRT12 (103243488): keratin 12 [K07604]
KRT20 (103243489): keratin 20 [K07604]
KRT23 (103243491): keratin 23 [K07604]
KRT39 (103243492): keratin 39 [K07604]
KRT40 (103243493): keratin 40 [K07604]
KRT24 (103243501): keratin 24 [K07604]
KRT25 (103243503): keratin 25 [K07604]
KRT27 (103243505): keratin 27 [K07604]
KRT28 (103243506): keratin 28 [K07604]
103243860: keratin, type I cytoskeletal 42-like [K07604]
103236499: keratin, type II cytoskeletal 8-like [K07605]
KRT80 (103238340): keratin 80 [K07605]
KRT7 (103238341): keratin 7 [K07605]
103238342: keratin, type II cuticular Hb1-like [K07605]
KRT81 (103238343): keratin, type II cuticular Hb1 [K07605]
KRT86 (103238345): keratin, type II cuticular Hb6-like [K07605]
103238346: keratin, type II cuticular Hb3 [K07605]
KRT85 (103238348): keratin 85 [K07605]
KRT84 (103238349): keratin 84 [K07605]
KRT82 (103238350): keratin 82 [K07605]
KRT75 (103238351): keratin 75 [K07605]
KRT74 (103238353): keratin 74 [K07605]
KRT71 (103238354): keratin 71 [K07605]
KRT5 (103238355): keratin 5 [K07605]
KRT6A (103238356): keratin 6A [K07605]
103238358: keratin, type II cytoskeletal 6A-like [K07605]
KRT72 (103238360): keratin 72 [K07605]
KRT73 (103238361): keratin 73 [K07605]
KRT2 (103238362): keratin 2 [K07605]
KRT77 (103238363): keratin 77 [K07605]
KRT1 (103238364): keratin 1 [K07605]
KRT76 (103238368): keratin 76 [K07605]
KRT3 (103238369): keratin 3 [K07605]
KRT4 (103238370): keratin 4 [K07605]
KRT79 (103238371): keratin 79 [K07605]
KRT78 (103238372): keratin 78 [K07605]
KRT8 (103238373): keratin 8 [K07605]
103238682: keratin, type II cytoskeletal 8-like [K07605]
103239491: putative keratin-87 protein [K07605]
VIM (103237952): vimentin [K07606]
DES (103217910): desmin [K07610]
KRAS (103218763): KRAS proto-oncogene, GTPase [K07827]
NRAS (103224167): neuroblastoma RAS viral oncogene homolog [K07828]
RRAS (103235048): related RAS viral (r-ras) oncogene homolog [K07829]
RRAS2 (103239843): related RAS viral (r-ras) oncogene homolog 2 [K07830]
MRAS (103241604): muscle RAS oncogene homolog [K07831]
RAC2 (103223272): ras-related C3 botulinum toxin substrate 2 (rho family, small GTP binding protein Rac2) [K07860]
RAC3 (103243748): ras-related C3 botulinum toxin substrate 3 (rho family, small GTP binding protein Rac3) [K07861]
LATS1 (103240153): large tumor suppressor kinase 1 [K08791; EC 2.7.11.1]
LATS2 (103248955): large tumor suppressor kinase 2 [K08791; EC 2.7.11.1]
CSNK1A1L (103214298): casein kinase 1 alpha 1 like [K08957; EC 2.7.11.1]
CSNK1A1 (103244781): casein kinase 1 alpha 1 [K08957; EC 2.7.11.1]
TEAD4 (103218393): TEA domain transcription factor 4 [K09448]
TEAD3 (103221609): TEA domain transcription factor 3 [K09448]
TEAD2 (103235027): TEA domain transcription factor 2 [K09448]
TEAD1 (103240001): TEA domain transcription factor 1 [K09448]
JUP (103243439): junction plakoglobin [K10056]
MYO1B (103217533): myosin IB [K10356]
MYO1G (103226124): myosin IG [K10356]
MYO1F (103234351): myosin IF [K10356]
MYO1A (103238549): myosin IA [K10356]
MYO1H (103239085): myosin IH [K10356]
MYO1C (103242118): myosin IC [K10356]
MYO1D (103242701): myosin ID [K10356]
MYO1E (103245547): myosin IE [K10356]
MYO7A (103248089): myosin VIIA [K10359]
FMN1 (103245921): formin 1 [K10367]
DSP (103222210): desmoplakin [K10381]
PKP1 (103230335): plakophilin 1 [K10387]
PKP2 (103218840): plakophilin 2 [K12642]
ERBIN (103222413): erbb2 interacting protein [K12796]
PPP1R1B (103243539): protein phosphatase 1 regulatory inhibitor subunit 1B [K15494]
YWHAQ (103220843): tyrosine 3-monooxygenase/tryptophan 5-monooxygenase activation protein theta [K16197]
YWHAZ (103237221): tyrosine 3-monooxygenase/tryptophan 5-monooxygenase activation protein zeta [K16197]
YWHAB (103245470): tyrosine 3-monooxygenase/tryptophan 5-monooxygenase activation protein beta [K16197]
YWHAH (103223201): tyrosine 3-monooxygenase/tryptophan 5-monooxygenase activation protein eta [K16198]
YWHAG (103246662): tyrosine 3-monooxygenase/tryptophan 5-monooxygenase activation protein gamma [K16198]
103244673: protocadherin alpha-12 [K16493]
103244674: protocadherin alpha-11 [K16493]
103244675: protocadherin alpha-10-like [K16493]
103244676: protocadherin alpha-7-like [K16493]
103245150: protocadherin alpha-9-like [K16493]
103245175: protocadherin alpha-2 [K16493]
103244678: protocadherin beta-15 [K16494]
PCDHB14 (103244680): protocadherin beta 14 [K16494]
PCDHB13 (103244682): protocadherin beta 13 [K16494]
103244683: protocadherin beta-11 [K16494]
PCDHB10 (103244684): protocadherin beta 10 [K16494]
103244685: protocadherin beta-16 [K16494]
PCDHB7 (103244686): protocadherin beta 7 [K16494]
PCDHB3 (103244687): protocadherin beta 3 [K16494]
PCDHB1 (103245176): uncharacterized LOC103245176 [K16494]
PCDHB4 (103245177): protocadherin beta-5 [K16494]
103245178: protocadherin beta-17 [K16494]
103245179: protocadherin beta-8-like [K16494]
103245180: protocadherin beta-12-like [K16494]
103244694: protocadherin gamma-A5 [K16495]
103244695: protocadherin gamma-A4 [K16495]
103244696: protocadherin gamma-A1 [K16495]
103244691: protocadherin gamma-B4 [K16496]
PCDHGB3 (103244693): protocadherin gamma subfamily B, 3 [K16496]
PCDH20 (103214519): protocadherin 20 [K16498]
PCDH9 (103214561): protocadherin 9 [K16498]
PCDH11X (103232312): protocadherin 11 X-linked [K16498]
PCDH1 (103244705): protocadherin 1 [K16498]
PCDH7 (103246237): protocadherin 7 [K16498]
PCDH8 (103214488): protocadherin 8 [K16499]
PCDH17 (103214502): protocadherin 17 [K16499]
PCDH19 (103232338): protocadherin 19 [K16499, K28837]
PCDH10 (103236259): protocadherin 10 [K16499]
PCDH18 (103236269): protocadherin 18 [K16499]
PCDH12 (103244708): protocadherin 12 [K16499]
PCDH15 (103216179): protocadherin related 15 [K16500]
FAT1 (103236643): FAT atypical cadherin 1 [K16506]
FAT2 (103244812): FAT atypical cadherin 2 [K16506]
FAT3 (103248227): FAT atypical cadherin 3 [K16506]
DCHS2 (103236412): protocadherin-23-like [K16507]
DCHS1 (103241286): dachsous cadherin-related 1 [K16507]
FAT4 (103236229): FAT atypical cadherin 4 [K16669]
LIMD1 (103227518): LIM domains containing 1 [K16682]
AJUBA (103231456): ajuba LIM protein [K16682]
WTIP (103234480): Wilms tumor 1 interacting protein [K16682]
NF2 (103223144): neurofibromin 2 [K16684]
WWC1 (103244940): WW and C2 domain containing 1 [K16685]
SAV1 (103228963): salvador family WW domain containing protein 1 [K16686]
YAP1 (103248330): Yes associated protein 1 [K16687]
WWTR1 (103241495): WW domain containing transcription regulator 1 [K16820]
ACTR2 (103220149): ARP2 actin related protein 2 homolog [K17260]
ROCK2 (103220805): Rho associated coiled-coil containing protein kinase 2 [K17388; EC 2.7.11.39]
ACTR3 (103216959): ARP3 actin related protein 3 homolog [K18584]
ACTR3B (103227272): ARP3 actin related protein 3 homolog B [K18584]
SHOC2 (103216511): SHOC2, leucine rich repeat scaffold protein [K19613]
ANKRD6 (103240103): ankyrin repeat domain 6 [K21435]
USH1C (103239438): USH1 protein network component harmonin [K21877]
USH1G (103243067): USH1 protein network component sans [K21878]
TMC2 (103215647): transmembrane channel like 2 [K21988]
TMC1 (103219582): transmembrane channel like 1 [K21988]
TMC7 (103229014): transmembrane channel like 7 [K21988]
TMC5 (103229104): transmembrane channel like 5 [K21988]
TMC6 (103242959): transmembrane channel like 6 [K21988]
TMC8 (103242960): transmembrane channel like 8 [K21988]
TMC3 (103245213): transmembrane channel like 3 [K21988]
103247502: transmembrane channel-like protein 4 [K21988]
CDH26 (103243317): cadherin 26 [K22658]
LIMA1 (103238300): LIM domain and actin binding 1 [K23026]
EVL (103229687): Enah/Vasp-like [K23487]
CTNND2 (103215013): catenin delta 2 [K23491]
CIB2 (103245261): calcium and integrin binding family member 2 [K23837]
LHFPL6 (103214312): lipoma HMGIC fusion partner [K23893]
LHFPL5 (103221599): lipoma HMGIC fusion partner-like 5 [K23893]
LHFPL2 (103223552): lipoma HMGIC fusion partner-like 2 [K23893]
LHFPL3 (103226689): lipoma HMGIC fusion partner-like 3 [K23893]
LHFPL4 (103227970): lipoma HMGIC fusion partner-like 4 [K23893]
LHFPL1 (103232506): lipoma HMGIC fusion partner-like 1 [K23893]
TMIE (103227544): transmembrane inner ear [K23907]
PKP3 (103240733): plakophilin 3 [K28841]

Name of this pathway: Cadherin signaling - Chlorocebus sabaeus (green monkey)
KEGG pathway csab04519
